Organism: Hamiltosporidium magnivora. Proteins placed by automatic annotation (unreviewed entries).

Member: UDP-N-acetylglucosamine--dolichyl-phosphate N-acetylglucosaminephosphotransferase (EC 2.7.8.15). Genes: CWI36_0265p0030 (A0A4Q9LHQ3)
  a di-trans,poly-cis-dolichyl phosphate + UDP-N-acetyl-alpha-D-glucosamine = an N-acetyl-alpha-D-glucosaminyl-diphospho-di-trans,poly-cis-dolichol + UMP [RHEA:13289]
Member: dolichyl-phosphate-mannose--protein mannosyltransferase (EC 2.4.1.109). Genes: CWI36_1327p0010 (A0A4Q9L284), CWI36_0486p0040 (A0A4Q9LEB2)
  a di-trans,poly-cis-dolichyl beta-D-mannosyl phosphate + L-seryl-[protein] = 3-O-(alpha-D-mannosyl)-L-seryl-[protein] + a di-trans,poly-cis-dolichyl phosphate + H(+) [RHEA:17377]
  a di-trans,poly-cis-dolichyl beta-D-mannosyl phosphate + L-threonyl-[protein] = 3-O-(alpha-D-mannosyl)-L-threonyl-[protein] + a di-trans,poly-cis-dolichyl phosphate + H(+) [RHEA:53396]
Member: dolichyl-phosphate beta-D-mannosyltransferase (EC 2.4.1.83). Genes: CWI36_0039p0050 (A0A4Q9LP84)
  a di-trans,poly-cis-dolichyl phosphate + GDP-alpha-D-mannose = a di-trans,poly-cis-dolichyl beta-D-mannosyl phosphate + GDP [RHEA:21184]
Member: dolichyl-diphosphooligosaccharide--protein glycotransferase (EC 2.4.99.18). Genes: CWI36_3155p0010 (A0A4Q9KR84), CWI36_2173p0010 (A0A4Q9KX09)
  a di-trans,poly-cis-dolichyl diphosphooligosaccharide + L-asparaginyl-[protein] = N(4)-(oligosaccharide-(1->4)-N-acetyl-beta-D-glucosaminyl-(1->4)-N-acetyl-beta-D-glucosaminyl)-L-asparaginyl-[protein] + a di-trans,poly-cis-dolichyl diphosphate + H(+) [RHEA:22980]
Member: GDP-Man:Man1GlcNAc2-PP-dolichol alpha-1,3-mannosyltransferase (EC 2.4.1.132); GDP-Man:Man2GlcNAc2-PP-dolichol alpha-1,6-mannosyltransferase (EC 2.4.1.257). Genes: CWI36_0156p0020 (A0A4Q9KXH1)
  a beta-D-Man-(1->4)-beta-D-GlcNAc-(1->4)-alpha-D-GlcNAc-diphospho-di-trans,poly-cis-dolichol + GDP-alpha-D-mannose = an alpha-D-Man-(1->3)-beta-D-Man-(1->4)-beta-D-GlcNAc-(1->4)-alpha-D-GlcNAc-diphospho-di-trans,poly-cis-dolichol + GDP + H(+) [RHEA:29515]
  an alpha-D-Man-(1->3)-beta-D-Man-(1->4)-beta-D-GlcNAc-(1->4)-alpha-D-GlcNAc-diphospho-di-trans,poly-cis-dolichol + GDP-alpha-D-mannose = an alpha-D-Man-(1->3)-[alpha-D-Man-(1->6)]-beta-D-Man-(1->4)-beta-D-GlcNAc-(1->4)-alpha-D-GlcNAc-diphospho-di-trans,poly-cis-dolichol + GDP + H(+) [RHEA:29519]
Other members. Genes: CWI36_3538p0010 (A0A4Q9KPM8)

Pathway: protein glycosylation (protein modification) in Hamiltosporidium magnivora.
